# RNA biosynthesis (part 1 of 2)

Organism: Quercus lobata
Source: MapMan bin assignment (PLAZA 5.0)

RNA biosynthesis > DNA-dependent RNA polymerase (Pol) complexes (37):
LOC115953731, LOC115958908, LOC115959144, LOC115967422, LOC115968824, LOC115973428, LOC115974848, LOC115977669, LOC115979220, LOC115982528, LOC115987709, LOC115989355, LOC115993825, LOC115995232, NRPB2, NRPB4, NRPB7, NRPB9A, NRPE5, QL01p028911, QL03p062311, QL03p062353, QL04p008135, QL04p008511, QL04p021099,
QL05p021274, QL05p066607, QL05p086812, QL05p087326, QL06p050558, QL06p052095, QL07p008420, QL09p054324, QL10p045758, QL10p046170, QL10p052598, QL12p017019

RNA biosynthesis > RNA polymerase I-dependent transcription (13):
LOC115960436 LOC115969294 LOC115969630 LOC115979206 LOC115982772 LOC115982815 LOC115992400 LOC115994915 PBRP QL03p063393 QL03p064050 QL04p029653 QL05p009436

RNA biosynthesis > RNA polymerase II-dependent transcription (203):
ABO1, ADA2B, CCT, CHR5, EER4, ELF7, ELO1, ELO3, ELP6, GTB1, GTF2H2, HAG1, IYO, LOC115950078, LOC115950466, LOC115952019, LOC115952621, LOC115952627, LOC115952860, LOC115952949, LOC115953168, LOC115953778, LOC115955044, LOC115956619, LOC115957249,
LOC115959512, LOC115959730, LOC115960665, LOC115962574, LOC115963704, LOC115966229, LOC115967321, LOC115967465, LOC115967725, LOC115968288, LOC115968801, LOC115970023, LOC115970048, LOC115971464, LOC115971472, LOC115971638, LOC115971930, LOC115972107, LOC115972435, LOC115972454, LOC115974261, LOC115974426, LOC115974748, LOC115974979, LOC115975114,
LOC115975184, LOC115975787, LOC115976079, LOC115976280, LOC115976709, LOC115976883, LOC115977051, LOC115977107, LOC115977292, LOC115978446, LOC115978892, LOC115979374, LOC115979431, LOC115980903, LOC115981809, LOC115982725, LOC115986054, LOC115986100, LOC115987393, LOC115987620, LOC115987728, LOC115987746, LOC115987870, LOC115989021, LOC115989022,
LOC115989372, LOC115989876, LOC115991739, LOC115991787, LOC115992148, LOC115992232, LOC115992449, LOC115993096, LOC115994084, LOC115994782, MED19A, MED6, MYB4R1, NF-YB13, NF-YC11, PHP, QL01p008475, QL01p009034, QL01p010469, QL01p010697, QL01p036709, QL01p044747, QL01p053501, QL02p017669, QL02p025489,
QL02p047919, QL02p047967, QL02p051191, QL02p051195, QL02p059745, QL02p059784, QL02p062665, QL02p071462, QL02p073949, QL02p087915, QL02p090317, QL02p093012, QL02p099223, QL02p100061, QL03p007589, QL03p007603, QL03p008578, QL03p008601, QL03p010974, QL03p012886, QL03p013832, QL03p013877, QL03p014779, QL03p014812, QL03p022329,
QL03p033126, QL03p034852, QL03p060281, QL03p072736, QL03p073673, QL04p000617, QL04p008924, QL04p040276, QL04p071374, QL04p090235, QL04p090594, QL04p095684, QL05p000679, QL05p000687, QL05p003384, QL05p032480, QL05p033046, QL05p033603, QL05p039342, QL05p039486, QL05p039825, QL05p054388, QL05p081288, QL05p084035, QL05p088801,
QL06p020738, QL06p032741, QL06p045312, QL07p005503, QL07p013577, QL07p013799, QL07p036776, QL08p038027, QL09p006300, QL09p018667, QL09p027336, QL09p036498, QL09p044755, QL09p050949, QL09p050966, QL09p051067, QL10p021459, QL10p022977, QL10p023599, QL10p057179, QL10p058686, QL11p000460, QL11p000475, QL11p029100, QL11p043069,
QL11p053735, QL12p001089, QL12p013194, QL12p013723, QL12p030812, QL12p036527, QL12p037610, QL12p038161, RAP74, RFR1, SRD2, SSP4, SSP5, SWP, TAF11, TAF12, TAF14, TAF15, TAF2, TAF8, TAFII21, TAFII59, TFIIS, TPR5, UBP22,
UVH6, VIP3, VIP4

RNA biosynthesis > RNA polymerase III-dependent transcription (23):
QL06p036898, QL09p054764, QL01p011549, QL10p064313, QL06p045466, LOC115988491, QL05p014746, QL09p005009, QL05p029016, LOC115967931, LOC115968232, QL01p010469, QL08p019959, QL05p040855, QL08p019954, QL01p002347, QL06p009809, QL09p013914, YY1, LOC115975092, QL01p054481, LOC115982535, LOC115993926

RNA biosynthesis > transcriptional regulation (1936):
QL02p097528, LOC115977092, LOC115988653, QL09p012789, AP3, LOC115964512, LOC115989317, LOC115987791, LOC115994065, LOC115953400, MYB39, CRC, QL93p0124_0005, LOC115988423, LOC115966679, LOC115969618, QL12p038504, LOC115969102, QL11p044710, QL06p044514, QL01p003323, MYB3R2, LOC115968821, LOC115962857, QL04p074587,
QL11p024571, LOC115965469, QL12p023546, LOC115990599, QL09p015797, LOC115957484, LOC115978732, LOC115995029, LOC115977037, LOC115989121, QL04p080275, LOC115967499, LOC115993090, LOC115965943, LOC115954829, QL03p071640, QL08p001110, QL93p0049_0121, QL11p050240, LOC115986838, NF-YB7, LOC115976638, HB-2, LOC115973657, QL01p047330,
LOC115965911, QL09p051117, BLH8, QL10p011091, LOV1, QL12p004835, LOC115986799, LOC115976393, LOC115992843, ABI3, LOC115971725, LOC115951393, LOC115978839, QL10p048371, SRS3, LOC115995498, GRF9, QL09p006580, LOC115953201, LOC115975450, ASL5, APL, QL06p034159, LOC115974879, QL03p073396,
PYE, LOC115958331, LOC115961046, QL02p053656, LOC115969309, QL08p033382, QL04p086330, LOC115990539, QL11p024906, QL01p031287, LOC115971164, LOC115950585, QL01p031249, LOC115994136, LOC115957558, LOC115994860, LOC115950785, QL05p056282, LOC115987586, LOC115993854, LOC115972558, LOC115989090, QL08p029391, LOC115995033, LOC115956820,
FRU, QL04p096516, LBD18, QL06p037232, LOC115953557, LOC115968614, LOC115994469, LOC115958296, LOC115971534, LOC115971799, LOC115967999, LOC115965282, QL05p041553, PAN, QL02p080721, QL07p017106, LOC115954800, QL11p022570, QL10p051929, LOC115972324, QL09p017582, QL02p058430, LOC115982679, LOC115974287, QL12p039461,
LOC115976001, QL12p032673, QL05p082897, LOC115978125, QL02p099840, QL10p016274, QL06p049295, QL02p064244, AN3, QL05p047279, QL07p027714, QL11p013875, LOC115959833, LOC115981069, LOC115951702, LOC115957722, JAZ10, QL02p026941, QL07p034309, QL93p2004_0143, GIF3, LOC115960544, BBX16, LOC115959371, LOC115964078,
LOC115968587, QL05p056380, LOC115972473, QL02p102855, LOC115984439, QL01p039642, QL11p012272, WRKY17, NAC038, QL06p005964, QL03p030360, QL08p042292, LOC115962838, QL04p012508, LOC115983719, QL01p036638, LOC115971581, WRKY56, LOC115963610, QL10p011975, LOC115976997, LOC115961292, QL12p022039, LOC115967209, ZAT11,
LOC115976281, QL09p015881, GTL1, LOC115978091, LOC115966445, PTL, LRP1, QL11p024793, LOC115966283, LOC115958931, LOC115971397, LOC115988786, QL04p037378, LOC115957907, QL06p033275, LOC115979911, QL02p004686, LOC115955947, QL10p017450, QL08p057127, LOC115965758, SHR, FRS3, LOC115960025, LOC115976571,
QL11p019034, LBD21, QL05p010233, GRF7, LOC115982548, QL05p076995, MYB93, LOC115967809, LOC115954483, QL01p008776, LOC115971708, LOC115974386, LOC115975948, QL04p044927, LOC115957339, QL03p013737, LOC115965915, LOC115962469, QL06p052709, QL06p000949, QL11p007033, QL09p037703, FRS10, LOC115977725, LOC115976930,
QL06p038836, LOC115991306, LOC115974161, QL08p047700, QL02p081624, QL05p019482, GTE4, VIP1, LOC115986698, LOC115960845, QL12p007437, QL02p081644, QL10p014277, LOC115976132, QL02p056994, LOC115988881, QL07p011111, QL03p005207, LOC115954683, LOC115994985, MYB60, LOC115975761, QL08p026190, LOC115987483, QL06p015621,
LOC115968098, LOC115981591, LOC115987122, LOC115957402, QL08p045052, LOC115973192, QL06p017036, QL06p044864, QL05p043708, QL08p053469, NF-YC2, LOC115977624, LOC115964260, QL06p030448, LOC115991304, GATA26, LOC115949823, LOC115970720, LOC115976093, QL04p045767, QL09p026224, LOC115988772, LCL1, LOC115992111, LOC115981694,
QL11p036135, LOC115971366, LOC115972243, TLP6, QL11p032217, QL03p071622, LOC115960647, QL09p006684, BIM1, QL02p073113, LOC115975694, LOC115952107, LOC115963455, LOC115976905, QL01p022359, QL08p061123, QL07p004397, LOC115967396, LOC115991995, QL04p050626, GATA1, QL05p041150, LOC115955810, HB24, LOC115988876,
QL11p024495, LOC115992899, LOC115956058, LOC115977141, QL02p056840, LOC115973356, LOC115972449, LOC115972092, EBP, QL09p020729, QL12p013367, QL06p031859, QL12p031600, LOC115988071, QL06p038666, MYB2, LOC115987404, LOC115955622, HUA2, SOG1, LOC115974911, LOC115981518, QL03p065521, HAT22, WRKY4,
LOC115953381, QL11p024349, LOC115981558, LAS, QL07p035601, LOC115978346, WRKY47, QL12p022452, QL02p055011, LOC115973900, LOC115970388, LOC115961297, LOC115969424, LOC115971198, LOC115987289, LOC115976851, LOC115959495, KDR, QL08p044652, LOC115951545, LOC115992910, QL11p014222, LOC115955861, LOC115978348, LOC115981501,
LOC115953756, LOC115971999, GRF3, QL05p086256, HAT14, FRS2, QL08p063514, LOC115958551, QL93p0010_0079, LOC115955281, LOC115994550, LOC115984940, QL10p010647, LOC115979718, QL02p074910, LOC115995189, LOC115951625, LOC115992808, LOC115963999, LOC115981994, QL12p034532, QL02p067998, LOC115955494, LOC115972251, LOC115962481,
LOC115953722, QL12p041430, QL03p052055, LOC115977747, LOC115951508, QL07p046747, LOC115991852, LOC115961913, QL08p061204, LOC115969584, QL09p019454, QL06p052677, IDD12, QL09p047398, QL01p047776, QL09p013121, LOC115968590, LOC115975698, QL09p043370, QL04p030937, QL03p054295, LOC115976845, LOC115971548, QL05p082605, QL03p063413,
QL02p094274, QL02p093197, QL02p073044, LOC115957230, QL05p047773, MYB11, QL06p001413, LOC115971735, LOC115974717, QL04p030449, SPL8, QL12p012621, LOC115962645, QL07p037461, QL09p026218, QL02p074932, QL02p058331, LBD15, QL12p039814, QL11p024704, LOC115975173, QL10p025196, QL02p050155, QL09p002226, LOC115977792,
QL02p065124, QL02p103081, LOC115971577, LOC115962100, LOC115988712, QL12p032723, QL01p009673, QL06p047326, LOC115967337, LOC115957166, MYB101, HSFA8, LOC115960318, LOC115987768, LOC115992306, LOC115974634, QL08p039844, LOC115982113, QL06p008153, HSFC1, LOC115993992, LOC115975340, LOC115977646, QL11p031490, LOC115995340,
TTG2, LOC115993859, LOC115976863, LOC115983177, OFP5, LRL3, LOC115990803, RSL4, LOC115991459, LOC115992112, LOC115972456, LOC115950502, NAC036, QL10p007866, LOC115982149, LOC115968483, QL12p041248, BLH11, OFP7, LOC115975951, LOC115988090, QL07p029119, QL02p043490, LOC115952451, QL08p034059,
LOC115977414, QL12p014032, QL05p061832, QL02p075014, OCP3, QL05p010112, LOC115957026, QL10p049133, LOC115989434, LOC115985314, LOC115952879, WOX13, LOC115957246, QL09p023033, QL04p094631, WRKY20, LOC115961474, QL02p003821, QL02p001093, LOC115986784, LOC115976529, BZIP61, LOC115974798, LOC115977882, QL11p032628,
WRKY12, QL04p074394, LOC115986651, RSL1, QL02p046473, LOC115984162, QL07p033683, LOC115984230, LOC115968794, LOC115964105, LOC115973120, LOC115973684, LOC115967670, QL10p019748, LOC115992370, AGL12, QL11p005142, LOC115962151, QL02p010396, QL08p038500, LOC115979286, LOC115959272, QL02p054807, LOC115977875, LOC115974985,
LOC115993805, NAC070, QL11p024929, QL05p030086, LOC115963341, LOC115981744, LOC115972623, LOC115978095, LOC115952340, LOC115975138, LOC115965640, QL03p072761, LOC115981560, LOC115990805, LOC115957545, QL04p058659, LOC115960335, LOC115960932, LOC115957561, LOC115988369, LOC115959878, QL06p041228, LOC115965453, LOC115990065, LOC115977826,
LOC115974997, QL03p041156, LOC115960884, LOC115974942, LOC115953742, QL05p004256, QL07p010536, LOC115981586, REV, LOC115991597, LOC115976828, SAP, QL06p044896, QL02p102304, LOC115971854, LOC115952944, QL04p075150, LOC115954122, QL01p040049, LOC115979940, QL08p053185, LOC115973450, QL04p035531, QL07p022020, QL02p055032,
LOC115977942, QL11p026618, LOC115975183, LOC115969043, QL08p016010, QL04p085714, TCP9, QL02p058028, QL09p007387, LOC115978622, LOC115991970, QL05p071945, QL01p025285, LOC115974158, LOC115971744, LOC115964777, QL10p019856, LOC115979862, QL04p067001, GBF1, LOC115984508, LOC115957739, QL09p023258, QL02p061207, QL04p081495,
QL03p059337, LOC115957721, QL03p059023, LOC115967884, QL01p017023, LOC115994972, LOC115977218, LOC115962584, QL06p040660, ATMYB103, LOC115971470, QL12p015077, LOC115977002, QL06p048768, LBD20, QL04p033420, LOC115978011, NF-YB6, LOC115987162, LOC115983445, LOC115962569, QL08p013457, LOC115968628, LOC115959176, LOC115992664,
QL06p000231, QL09p008660, LOC115974889, QL06p010906, LOC115975148, LOC115951334, QL10p014379, LOC115949588, LOC115987057, LOC115975042, LOC115994040, LOC115954687, LOC115994143, ADAP, LOC115978269, BZIP60, LOC115974152, LOC115988628, QL08p028346, LOC115978934, LOC115977771, LOC115981755, LOC115963186, LOC115952108, LOC115978219,
BPEP, RVE1, LOC115955681, QL08p027336, LOC115986630, RPL, LOC115989612, ARF1, WRKY54, HY5, LOC115992119, LOC115986338, LOC115974583, TIFY8, WRKY22, LOC115993041, LOC115972141, QL04p042338, QL08p063209, LOC115986980, QL04p081578, LOC115960620, TCP15, LOC115954625, MYB40,
QL03p065444, QL05p005237, CRF3, LOC115959912, QL04p015528, LOC115951650, LOC115954493, QL11p039152, LOC115955841, MYB36, QL04p031290, LOC115981012, BZIP25, LOC115988940, LOC115984437, QL10p049180, VND7, QL07p042139, LOC115953694, QL03p071665, QL04p087373, QL10p016928, LOC115990377, LOC115980535, QL02p090023,
LOC115978002, QL93p0214_0033, QL02p055998, LOC115964329, LOC115989255, LOC115963097, LOC115994501, LOC115981902, LOC115957776, LOC115991226, LOC115955582, QL03p071415, WRKY9, NF-YB4, LOC115958592, LOC115972737, LOC115974990, LOC115969773, LOC115952191, WRKY50, LOC115965430, TCP20, LOC115982583, QL93p0145_0016, LOC115982368,
NAP, QL02p008430, LOC115977631, LOC115974088, QL93p0185_0035, LOC115968725, QL08p008514, LOC115975821, LOC115977946, LOC115955129, LOC115975315, WRKY65, LOC115974143, LOC115971437, OBP4, LOC115990758, QL09p006653, COL5, LOC115967712, WRKY49, HRD, LOC115950974, WRKY30, QL04p059459, LOC115955538,
QL05p048390, LOC115957557, LOC115962083, LOC115973242, JKD, QL09p006617, QL09p016222, QL02p011415, LOC115953062, LOC115962733, EMB1789, LOC115964729, OFP2, LOC115984408, LOC115971249, QL11p055917, QL04p026370, LOC115995409, LOC115992437, LOC115965946, LOC115960458, RL5, LOC115955431, LOC115987948, QL04p045852,
LOC115957318, LOC115977857, QL10p020226, LOC115963474, LOC115957440, QL03p054838, LOC115961068, LOC115960175, QL05p041799, QL06p047907, LOC115984838, LOC115961471, LOC115988094, QL03p018017, LOC115967635, AS2, LOC115980998, LOC115979705, LOC115994093, LOC115964004, STZ, QL08p027653, LOC115972781, QL06p045110, LOC115978388,
LOC115988404, LOC115958960, QL07p046754, QL09p041547, QL12p035072, QL02p089426, FRS9, LOC115975305, HSFA3, LOC115983834, LOC115987566, NFXL1, LOC115988960, LOC115986700, LOC115963037, LOC115960197, LOC115951534, LOC115974731, LOC115974165, LOC115987153, LOC115977872, QL04p013645, LOC115974673, QL02p028482, LOC115963007,
QL05p052466, LOC115954060, LOC115990327, LOC115952209, LOC115977755, STY1, LOC115959821, LOC115957148, LOC115992870, LOC115970088, LOC115970043, KNU, LOC115957366, LOC115964180, LOC115985020, QL06p036418, LOC115987048, COL3, QL05p007633, LOC115952145, LOC115958158, QL08p022152, LOC115992433, QL09p006673, LOC115954304,
LOC115967930, NF-YC10, LOC115983697, LOC115954660, LOC115954674, MYB62, BZIP16, LOC115980073, QL10p004460, LOC115978843, QL10p012946, QL08p049957, SMB, LOC115957095, LOC115969272, LOC115953637, LOC115995441, LOC115981152, AGL6, LOC115967847, BNQ3, QL07p004899, LOC115954806, QL02p099184, LOC115986704,
LOC115966678, AT-HSFA5, LOC115953517, WUS, QL11p024951, LOC115964918, LOC115965711, QL04p071344, QL05p007550, QL07p001582, GATA19, HSI2, LOC115974765, QL08p026161, LOC115954793, LOC115962524, LOC115970692, QL12p037298, LOC115974162, LOC115986997, QL09p026080, WIP3, QL02p095639, QL04p051667, QL93p0073_0477,
QL10p059777, LOC115960248, QL03p041116, LOC115960778, QL03p053117, LOC115994130, QL07p021789, QL09p047388, LOC115977980, QL03p073536, QL01p048758, QL10p032295, LOC115981394, SCL1, QL07p023327, LOC115987386, LOC115986717, LOC115994590, QL06p001136, LOC115975033, QL09p010926, QL02p049505, QL08p007306, LOC115971626, LOC115976904,
UNE10, LOC115957401, HSFB4, LOC115952220, QL03p072148, LOC115981153, QL09p036491, LOC115991631, LOC115970520, LOC115977923, QL08p059488, LOC115950826, MUTE, QL03p072654, LOC115981549, LOC115981086, IDD11, LOC115976136, QL12p035808, LOC115973996, QL08p041784, LOC115981691, QL04p050250, MYB4, QL06p033293,
BZIP4, QL93p0241_0001, HUA1, LOC115962554, QL08p030218, QL08p048868, QL10p049227, HCA2, LOC115960860, QL07p012939, LOC115979001, LOC115982853, LBD27, QL06p041780, LOC115967281, QL02p088434, LBD4, LOC115991269, QL02p075847, LOC115957147, LOC115983736, QL10p005254, LOC115969822, QL03p059030, LOC115976934

Identifier: 15
Child terms with annotated genes: RNA biosynthesis > DNA-dependent RNA polymerase (Pol) complexes (37); RNA biosynthesis > RNA polymerase I-dependent transcription (13); RNA biosynthesis > RNA polymerase II-dependent transcription (203); RNA biosynthesis > RNA polymerase III-dependent transcription (23); RNA biosynthesis > transcriptional regulation (1936); RNA biosynthesis > organelle machinery (91)
